AGORA2 Cutibacterium acnes ERR2221340: genome-scale metabolic model of Cutibacterium acnes ERR2221340 (version 2.01)
AGORA2 reconstructs the metabolism of human-associated microbes: drafts from KBase/ModelSEED refined with the DEMETER pipeline (Heinken et al. 2023, PMID 36658342).

The model has 1143 reactions, 1022 metabolites and 720 genes. Metabolites by compartment: cytosol 896, extracellular space 126.

Subsystems (reactions, genes):
- Exchange/demand reaction: 141, 103
- Glycerophospholipid metabolism: 130, 25
- Transport, extracellular: 129, 98
- Fatty acid synthesis: 110, 9
- Nucleotide interconversion: 53, 24
- Cell wall biosynthesis: 34, 15
- Glycolysis/gluconeogenesis: 27, 29
- Valine, leucine, and isoleucine metabolism: 26, 19
- Vitamin B12 metabolism: 26, 14
- Folate metabolism: 23, 13
- Pentose phosphate pathway: 21, 19
- Ubiquinone and other terpenoid-quinone biosynthesis: 20, 6
- Citric acid cycle: 20, 16
- Arginine and proline metabolism: 18, 17
- Peptide metabolism: 18, 5
- Reactions with no subsystem: 17, 44
- Pyruvate metabolism: 16, 15
- Glycine, serine, alanine, and threonine metabolism: 15, 17
- Histidine metabolism: 15, 16
- Terpenoid backbone biosynthesis: 15, 7
- Starch and sucrose metabolism: 14, 10
- Aminosugar metabolism: 13, 14
- NAD metabolism: 13, 14
- Vitamin B2 metabolism: 12, 11
- Purine synthesis: 11, 11
- Lipopolysaccharide biosynthesis: 11, 1
- Phenylalanine metabolism: 11, 10
- Pyrimidine catabolism: 11, 9
- Purine catabolism: 10, 11
- Thiamine metabolism: 10, 9
- Heme synthesis: 10, 11
- Methionine and cysteine metabolism: 9, 9
- Pyrimidine synthesis: 9, 13
- CoA synthesis: 8, 7
- Alanine and aspartate metabolism: 8, 8
- Lysine metabolism: 8, 4
- Glutamate metabolism: 8, 9
- Inositol phosphate metabolism: 7, 9
- Propanoate metabolism: 7, 7
- Fructose and mannose metabolism: 7, 9
- Urea cycle: 6, 3
- Pentose and glucuronate interconversions: 6, 6
- Biotin metabolism: 5, 5
- Galactose metabolism: 5, 7
- Tryptophan metabolism: 5, 4
- Unassigned: 5, 28
- Vitamin B6 metabolism: 4, 5
- Nucleotide salvage pathway: 4, 5
- Glutathione metabolism: 4, 5
- Cholesterol metabolism: 3, 2
- Glyoxylate and dicarboxylate metabolism: 3, 1
- Tyrosine metabolism: 3, 5
- Butanoate metabolism: 2, 1
- Fatty acid oxidation: 2, 3
- tRNA Charging: 2, 2
- Others: 2, 11
- ROS detoxification: 2, 3
- Plant polysaccharide degradation: 1, 1
- Nucleotide sugar metabolism: 1, 1
- Tetrahydrobiopterin metabolism: 1, 1
- Miscellaneous: 1, 0
- Squalene and cholesterol synthesis: 1, 1
- Nitrogen metabolism: 1, 1
- Oxidative phosphorylation: 1, 1
- Sulfur metabolism: 1, 1
- Bile acid synthesis: 1, 0